S-adenosylmethioninamine biosynthesis in Alishewanella jeotgali KCTC 22429

Class: Amine and polyamine biosynthesis. Proteins placed by automatic annotation (unreviewed entries).

Sub-pathway: S-adenosylmethioninamine from S-adenosyl-L-methionine
Step 1 of 1: adenosylmethionine decarboxylase (EC 4.1.1.50). Genes: speD (AJE_05626, H3ZCQ2)
  S-adenosyl-L-methionine + H(+) = S-adenosyl 3-(methylsulfanyl)propylamine + CO2 [RHEA:15981]
